Receptor: FZD10
Organism: Ovis aries

Ligands in cell-cell communication lists:
MYOC: listed by ConnectomeDB2025; inferred from the human pair; PMID 19188438
WNT1: listed by ConnectomeDB2025; inferred from the human pair; PMID 24599775
WNT10A: listed by ConnectomeDB2025; inferred from the human pair; PMID 29844390
WNT11: listed by ConnectomeDB2025; inferred from the human pair; PMID 29717114
WNT3: listed by ConnectomeDB2025; inferred from the human pair; PMID 28733458
WNT3A: listed by ConnectomeDB2025; inferred from the human pair; PMID 24599775, 28733458
WNT7A: listed by ConnectomeDB2025; inferred from the human pair; PMID 18567805
WNT7B: listed by ConnectomeDB2025; inferred from the human pair; PMID 15923619, 29844390
WNT9A: listed by ConnectomeDB2025; inferred from the human pair; PMID 28733458
WNT9B: listed by ConnectomeDB2025; inferred from the human pair; PMID 28733458